Fatty acid oxidation in Bacteroides uniformis ERR2221261
Subsystem of AGORA2 Bacteroides uniformis ERR2221261, a genome-scale metabolic model of Bacteroides uniformis ERR2221261, version 2.01. It holds 3 reactions and 5 genes.

1. Acetyl Coenzyme A Carboxylase, EC 6.4.1.2
   Acetyl-CoA + ATP + Bicarbonate → ADP + H+ + Malonyl-CoA + phosphate  (cytosol)
   Genes: ERR2221261.contigs.RAST.CDS.718

2. Malonyl Coenzyme A-Acp Transacylase, EC 2.3.1.85
   acyl carrier protein + Malonyl-CoA ⇌ CoA + Malonyl-[acyl-carrier protein]  (cytosol)
   Genes: ERR2221261.contigs.RAST.CDS.1438

3. Acetyl Coenzyme A Acp Transacylase, EC 2.3.1.38
   acyl carrier protein + Acetyl-CoA ⇌ Acetyl-ACP + CoA  (cytosol)
   Genes: ERR2221261.contigs.RAST.CDS.3534 and (ERR2221261.contigs.RAST.CDS.2002 or ERR2221261.contigs.RAST.CDS.2214)